1-deoxy-D-xylulose 5-phosphate biosynthesis in Streptomyces venezuelae

Class: Metabolic intermediate biosynthesis. Proteins placed by automatic annotation (unreviewed entries).

Sub-pathway: 1-deoxy-D-xylulose 5-phosphate from D-glyceraldehyde 3-phosphate and pyruvate
Step 1 of 1: 1-deoxy-D-xylulose-5-phosphate synthase (EC 2.2.1.7). Genes: dxs (DEJ47_29790, A0A5P2BK33), dxs (DEJ47_33170, A0A5P2BKK6)
  D-glyceraldehyde 3-phosphate + pyruvate + H(+) = 1-deoxy-D-xylulose 5-phosphate + CO2 [RHEA:12605]
